CTP biosynthesis via de novo pathway in Marchantia polymorpha

Class: Pyrimidine metabolism. Proteins placed by automatic annotation (unreviewed entries).

Sub-pathway: CTP from UDP
Step 2 of 2: CTP synthase (glutamine hydrolyzing) (EC 6.3.4.2). Genes: MARPO_0035s0030 (A0A2R6X546)
  UTP + L-glutamine + ATP + H2O = CTP + L-glutamate + ADP + phosphate + 2 H(+) [RHEA:26426]

Not placed at a step:
Other members. Genes: MARPO_0056s0074 (A0A2R6WUT9)
